Arginine biosynthesis in Psychrobacillus glaciei PB01

Genome GCF_008973485.1 (Bacilli); 11 of 12 orthologous groups present.

- ArgA, N-acetylglutamate synthase (COG1246; EC 2.3.1.1): PB01_RS00675 (WP_151698393.1, 148 aa), PB01_RS10120 (WP_151700099.1, 137 aa), PB01_RS15850 (WP_151701080.1, 135 aa)
  L-glutamate + acetyl-CoA = N-acetyl-L-glutamate + CoA + H(+)
- ArgJ, Glutamate N-acetyltransferase (ornithine transacetylase) (COG1364; EC 2.3.1.1;EC 2.3.1.35): PB01_RS03575 (WP_151701947.1, 403 aa)
  L-glutamate + acetyl-CoA = N-acetyl-L-glutamate + CoA + H(+); N(2)-acetyl-L-ornithine + L-glutamate = N-acetyl-L-glutamate + L-ornithine
- ArgB, N-acetylglutamate kinase (COG0548; EC 2.7.2.8): PB01_RS03580 (WP_151698918.1, 259 aa)
  N-acetyl-L-glutamate + ATP = N-acetyl-L-glutamyl 5-phosphate + ADP
- ArgC, N-acetyl-gamma-glutamylphosphate reductase (COG0002; EC 1.2.1.38): PB01_RS03570 (WP_151698917.1, 344 aa)
  N-acetyl-L-glutamate 5-semialdehyde + phosphate + NADP(+) = N-acetyl-L-glutamyl 5-phosphate + NADPH + H(+)
- ArgD, Acetylornithine aminotransferase (COG4992; EC 2.6.1.11;EC 2.6.1.17): PB01_RS03585 (WP_151698919.1, 388 aa), PB01_RS13580 (WP_151700690.1, 397 aa)
  N(2)-acetyl-L-ornithine + 2-oxoglutarate = N-acetyl-L-glutamate 5-semialdehyde + L-glutamate; N-succinyl-(2S,6S)-2,6-diaminopimelate + 2-oxoglutarate = (S)-2-succinylamino-6-oxoheptanedioate + L-glutamate
- ArgE, Acetylornithine deacetylase (COG0624; EC 3.5.1.16): PB01_RS02805 (WP_225986146.1, 465 aa), PB01_RS04375 (WP_151699061.1, 378 aa), PB01_RS10260 (WP_151700122.1, 421 aa), PB01_RS12505 (WP_151700511.1, 415 aa), PB01_RS13245 (WP_151700650.1, 469 aa), PB01_RS15990 (WP_151701104.1, 355 aa), PB01_RS16520 (WP_151701202.1, 412 aa)
  N(2)-acetyl-L-ornithine + H2O = L-ornithine + acetate
- CarA, Carbamoylphosphate synthase small subunit (COG0505; EC 6.3.5.5): PB01_RS05920 (WP_151699345.1, 366 aa)
  hydrogencarbonate + L-glutamine + 2 ATP + H2O = carbamoyl phosphate + L-glutamate + 2 ADP + phosphate + 2 H(+)
- CarB, Carbamoylphosphate synthase large subunit (COG0458; EC 6.3.5.5): PB01_RS05925 (WP_151699346.1, 1065 aa)
  hydrogencarbonate + L-glutamine + 2 ATP + H2O = carbamoyl phosphate + L-glutamate + 2 ADP + phosphate + 2 H(+)
- ArgF, Ornithine carbamoyltransferase (COG0078; EC 2.1.3.3): PB01_RS12795 (WP_151700565.1, 321 aa)
  carbamoyl phosphate + L-ornithine = L-citrulline + phosphate + H(+)
- ArgG, Argininosuccinate synthase (COG0137; EC 6.3.4.5): PB01_RS10075 (WP_151700091.1, 402 aa)
  L-citrulline + L-aspartate + ATP = 2-(N(omega)-L-arginino)succinate + AMP + diphosphate + H(+)
- ArgH, Argininosuccinate lyase (COG0165; EC 4.3.2.1): PB01_RS10070 (WP_151700090.1, 457 aa)
  2-(N(omega)-L-arginino)succinate = fumarate + L-arginine
Not found in this genome: ArgD (COG0160)
